# Phosphotransferase system (PTS) - Herpetosiphon aurantiacus
KEGG pathway hau02060
Organism: Herpetosiphon aurantiacus (Prokaryotes > Bacteria > Chloroflexota > Herpetosiphon)
Derived from the reference map by orthology, which does not show that the pathway is active here.
Class: Environmental Information Processing > Membrane transport

The phosphoenolpyruvate (PEP)-dependent phosphotransferase system (PTS) is a major mechanism used by bacteria for uptake of carbohydrates, particularly hexoses, hexitols, and disaccharides, where the source of energy is from PEP. The PTS consists of two general components, enzyme I (EI) and histidine phosphocarrier protein (HPr), and of membrane-bound sugar specific permeases (enzymes II). Each enzyme II (EII) complex consists of one or two hydrophobic integral membrane domains (domains C and D) and two hydrophilic domains (domains A and B). EII complexes may exist as distinct proteins or as a single multidomain protein. The PTS catalyzes the uptake of carbohydrates and their conversion into their respective phosphoesters during transport. There are four successive phosphoryl transfers in the PTS. Initial autophosphorylation of EI, using PEP as a substrate, is followed by transfer of the phosphoryl group from EI to HPr. EIIA catalyzes the self-phosphoryl transfer from HPr after which the phosphoryl group is transferred to histidine or cysteine residues of EIIB. The sugar is transported through the membrane-bound EIIC and is phosphorylated by the appropriate sugar-specific EIIB.

Interactions and regulation (reference wiring, genes placed by orthology):
* Haur_1528 [fruB]/Haur_4712 [fruB] activates Haur_4714 [fruA] by phosphorylation.
* Haur_4713 [fruK] is linked to beta-D-Fructose 1,6-bisphosphate (relation type not given).
* Mannitol is linked to Haur_1527 [cmtB]/Haur_1525 [mtlA] (relation type not given).
* Haur_1527 [cmtB]/Haur_1525 [mtlA] is linked to D-Mannitol 1-phosphate (relation type not given).

Genes:
* Haur_1527: phosphoenolpyruvate-dependent sugar phosphotransferase system EIIA 2 [K02798; EC 2.7.1.197]
* Haur_1525: PTS system, mannitol-specific IIC subunit [K02800; EC 2.7.1.197]
* Haur_1528: phosphoenolpyruvate-protein phosphotransferase [K23993; EC 2.7.3.9, 2.7.1.202]
* Haur_4712: phosphoenolpyruvate-protein phosphotransferase [K23993; EC 2.7.3.9, 2.7.1.202]
* Haur_4714: PTS system, fructose subfamily, IIC subunit [K02770; EC 2.7.1.202]
* Haur_4713: 1-phosphofructokinase [K00882; EC 2.7.1.56]
